# Lipopolysaccharide biosynthesis - Ornithobacterium rhinotracheale DSM 15997
KEGG pathway orh00540
Organism: Ornithobacterium rhinotracheale DSM 15997 (Prokaryotes > Bacteria > Bacteroidota > Ornithobacterium)
The steps and any description are KEGG's general ones. This genome's genes are matched to them by orthology.
Class: Metabolism > Glycan biosynthesis and metabolism

KDO2-lipid A biosynthesis, Raetz pathway, LpxL-LpxM type (module M00060, partly present)
Step 1: UDP-N-acetyl-alpha-D-glucosamine => UDP-3-O-(3-hydroxytetradecanoyl)-N-acetylglucosamine. (3R)-3-Hydroxytetradecanoyl-[acyl-carrier protein] + UDP-N-acetyl-alpha-D-glucosamine <=> Acyl-carrier protein + UDP-3-O-(3-hydroxytetradecanoyl)-N-acetylglucosamine (R04567, EC 2.3.1.129). Catalysed by UDP-N-acetylglucosamine acyltransferase: Ornrh_0922.
Step 2: UDP-3-O-(3-hydroxytetradecanoyl)-N-acetylglucosamine => UDP-3-O-(3-hydroxytetradecanoyl)-D-glucosamine. UDP-3-O-(3-hydroxytetradecanoyl)-N-acetylglucosamine + H2O <=> UDP-3-O-(3-hydroxytetradecanoyl)-D-glucosamine + Acetate (R04587, EC 3.5.1.108). Catalysed by UDP-3-O-[3-hydroxymyristoyl] N-acetylglucosamine deacetylase / 3-hydroxyacyl-[acyl-carrier-protein] dehydratase: Ornrh_0923.
Step 3: UDP-3-O-(3-hydroxytetradecanoyl)-D-glucosamine => UDP-2,3-bis(3-hydroxytetradecanoyl)glucosamine. UDP-3-O-(3-hydroxytetradecanoyl)-D-glucosamine + (3R)-3-Hydroxytetradecanoyl-[acyl-carrier protein] <=> UDP-2,3-bis(3-hydroxytetradecanoyl)glucosamine + Acyl-carrier protein (R04550, EC 2.3.1.191). Catalysed by UDP-3-O-[3-hydroxymyristoyl] glucosamine N-acyltransferase: Ornrh_0799, Ornrh_0924.
Step 4: UDP-2,3-bis(3-hydroxytetradecanoyl)glucosamine => Lipid X. UDP-2,3-bis(3-hydroxytetradecanoyl)glucosamine + H2O <=> UMP + Lipid X (R04549, EC 3.6.1.54). Catalysed by UDP-2,3-diacylglucosamine hydrolase: Ornrh_1015.
Step 5: UDP-2,3-bis(3-hydroxytetradecanoyl)glucosamine + Lipid X => Lipid A disaccharide. UDP-2,3-bis(3-hydroxytetradecanoyl)glucosamine + Lipid X <=> UDP + Lipid A disaccharide (R04606, EC 2.4.1.182). Catalysed by lipid-A-disaccharide synthase: Ornrh_0487.
Step 6: Lipid A disaccharide => 2,3,2'3'-Tetrakis(3-hydroxytetradecanoyl)-D-glucosaminyl-1,6-beta-D-glucosamine 1,4'-bisphosphate. ATP + Lipid A disaccharide <=> ADP + 2,3,2'3'-Tetrakis(3-hydroxytetradecanoyl)-D-glucosaminyl-1,6-beta-D-glucosamine 1,4'-bisphosphate (R04657, EC 2.7.1.130). Catalysed by tetraacyldisaccharide 4'-kinase: Ornrh_2291.
Step 7: 2,3,2'3'-Tetrakis(3-hydroxytetradecanoyl)-D-glucosaminyl-1,6-beta-D-glucosamine 1,4'-bisphosphate => 3-Deoxy-D-manno-octulosonyl-lipid IV(A). 2,3,2'3'-Tetrakis(3-hydroxytetradecanoyl)-D-glucosaminyl-1,6-beta-D-glucosamine 1,4'-bisphosphate + CMP-3-deoxy-D-manno-octulosonate <=> 3-Deoxy-D-manno-octulosonyl-lipid IV(A) + CMP (R04658, EC 2.4.99.12). Catalysed by 3-deoxy-D-manno-octulosonic-acid transferase: Ornrh_1736.
Step 8: 3-Deoxy-D-manno-octulosonyl-lipid IV(A) => KDO2-lipid IVA. 3-Deoxy-D-manno-octulosonyl-lipid IV(A) + CMP-3-deoxy-D-manno-octulosonate <=> KDO2-lipid IVA + CMP (R05074, EC 2.4.99.13). Catalysed by 3-deoxy-D-manno-octulosonic-acid transferase: Ornrh_1736.
Step 9: KDO2-lipid IVA => Lauroyl-KDO2-lipid IV(A). Dodecanoyl-[acyl-carrier protein] + KDO2-lipid IVA <=> Lauroyl-KDO2-lipid IV(A) + Acyl-carrier protein (R05146, EC 2.3.1.241). Catalysed by Kdo2-lipid IVA lauroyltransferase/acyltransferase: Ornrh_0480.
Step 10: Lauroyl-KDO2-lipid IV(A) => KDO2-lipid A. Reaction R05075. No gene is listed for this step.

Further reactions
- D-Arabinose 5-phosphate => 3-Deoxy-D-manno-octulosonate 8-phosphate. 3-Deoxy-D-manno-octulosonate 8-phosphate + Orthophosphate <=> Phosphoenolpyruvate + D-Arabinose 5-phosphate + H2O (R03254, EC 2.5.1.55). Catalysed by 2-dehydro-3-deoxyphosphooctonate aldolase (KDO 8-P synthase): Ornrh_0201.
- 3-Deoxy-D-manno-octulosonate 8-phosphate => 3-Deoxy-D-manno-octulosonate. 3-Deoxy-D-manno-octulosonate 8-phosphate + H2O <=> 3-Deoxy-D-manno-octulosonate + Orthophosphate (R03350, EC 3.1.3.45). Catalysed by 3-deoxy-D-manno-octulosonate 8-phosphate phosphatase (KDO 8-P phosphatase): Ornrh_1300.
- 3-Deoxy-D-manno-octulosonate => CMP-3-deoxy-D-manno-octulosonate. CTP + 3-Deoxy-D-manno-octulosonate <=> Diphosphate + CMP-3-deoxy-D-manno-octulosonate (R03351, EC 2.7.7.38). Catalysed by 3-deoxy-manno-octulosonate cytidylyltransferase (CMP-KDO synthetase): Ornrh_2143.
- Octadecanoyl-[acyl-carrier protein] + H. pylori KDO2-lipid IVA <=> Stearoyl-KDO2-lipid IVA + Acyl-carrier protein (R12193, EC 2.3.1.-). Catalysed by Kdo2-lipid IVA lauroyltransferase/acyltransferase: Ornrh_0480.
- D-Arabinose 5-phosphate <=> D-Ribulose 5-phosphate (R01530, EC 5.3.1.13). Catalysed by arabinose-5-phosphate isomerase: Ornrh_2307.
- 3-Deoxy-D-manno-octulosonyl-lipid IV(A) + CMP-3-deoxy-D-manno-octulosonate <=> Di[3-deoxy-D-manno-octulosonyl]-lipid IV(A) + CMP (R06285, EC 2.4.99.13). Catalysed by 3-deoxy-D-manno-octulosonic-acid transferase: Ornrh_1736.
